4-aminobutanoate degradation in Ameiurus melas

Class: Amino-acid degradation. Proteins placed by automatic annotation (unreviewed entries).

Member: succinate-semialdehyde dehydrogenase (NAD(+)) (EC 1.2.1.24); succinate-semialdehyde dehydrogenase [NAD(P)(+)] (EC 1.2.1.16). Genes: AMELA_G00077070 (A0A7J6AYI0)
  succinate semialdehyde + NAD(+) + H2O = succinate + NADH + 2 H(+) [RHEA:13217]
